Purine nucleoside salvage in Acidiluteibacter ferrifornacis

Class: Purine metabolism. Proteins placed by automatic annotation (unreviewed entries).

Other members. Genes: GQN54_03265 (A0A6N9NH07), GQN54_11645 (A0A6N9NLN0)
